Organism: Drosophila melanogaster
Source: FlyCyc (gene list; steps from MetaCyc) (computationally predicted pathway/genome database)

Reaction steps:
1. α-D-glucose 6-phosphate <=> β-D-fructofuranose 6-phosphate (EC 5.3.1.9)
2. β-D-fructofuranose 6-phosphate <=> D-mannopyranose 6-phosphate (EC 5.3.1.8)
3. D-mannopyranose 6-phosphate => α-D-mannose 1-phosphate (EC 5.4.2.8)
4. H+ + α-D-mannose 1-phosphate + GTP => GDP-α-D-mannose + diphosphate (EC 2.7.7.13)

Genes (2): Mpi, Pgi

The pathway described above is: GDP-mannose biosynthesis II

Identifier: PWY-5659
Pathway class: GDP-sugar Biosynthesis
Part of: colanic acid building blocks biosynthesis; superpathway of GDP-mannose-derived O-antigen building blocks biosynthesis
Linked pathways: GDP-α-D-mannose -> GDP-L-fucose biosynthesis I (from GDP-D-mannose)
Expected taxonomic range: Archaea; Eukaryota; Bacteria
References: PMID 11447107, 9195935, 3288631, 3053713, 10844699

Summary (from the reference record of this pathway):
GDP-α-D-mannose is a key substrate in glycoprotein formation. In eukaryotes, D-mannose is a key monosaccharide for the glycosylation of proteins and lipids.

Mannose-containing glycoconjugates, such as protein N- and C-glycans, some O-glycans, glycosylphosphatidylinositol (GPI) protein membrane anchors, and some glycolipids, have a variety of important functions. These functions include the promotion of correct folding, solubility, stability and intracellular sorting of proteins, promoting the enzymatic, hormonal or receptor activity of many proteins, and the formation of cell surface glycocalyces, extracellular matrices and protective cell walls. In addition, glycoproteins are known to play major roles in cell-cell interactions (see protein N-glycosylation (eukaryotic, high mannose)) [PMID 11447107].

GDP-α-D-mannose is the critical metabolite of the mannose activation pathway for glycoconjugate synthesis in eukaryotes, as it is utilized directly or indirectly as a mannose donor for all mannosylation reactions.

In addition, GDP-α-D-mannose is a precursor for the biosynthesis of several important compounds, including GDP-L-fucose (see GDP-L-fucose biosynthesis I (from GDP-D-mannose)) L-ascorbate (see L-ascorbate biosynthesis I (L-galactose pathway)), 2-O-α-mannosyl-D-glycerate (see mannosylglycerate biosynthesis I) and GDP-α-D-rhamnose (see GDP-D-rhamnose biosynthesis).

The crucial role of GDP-α-D-mannose is supported by the finding that deletion of certain genes in this pathway are lethal in Saccharomyces cerevisiae and Candida albicans [PMID 9195935, 10844699, 3288631, 3053713].
